Fatty acid beta-oxidation in Aspergillus welwitschiae

Class: Lipid metabolism. Proteins placed by automatic annotation (unreviewed entries).

Member: enoyl-CoA hydratase 2 (EC 4.2.1.119); (3R)-hydroxyacyl-CoA dehydrogenase (EC 1.1.1.n12). Genes: BDQ94DRAFT_153975 (A0A3F3PKD3)
  a (3R)-3-hydroxyacyl-CoA = a (2E)-enoyl-CoA + H2O [RHEA:26526]
  a (3R)-3-hydroxyacyl-CoA + NAD(+) = a 3-oxoacyl-CoA + NADH + H(+) [RHEA:32711]
Other members. Genes: BDQ94DRAFT_42232 (A0A3F3Q1A7)
